MapMan bin: RNA processing > RNA surveillance > mRNA deadenylation-dependent decay > mRNA decay factor (PAT1)
Species: Prasinoderma coloniale
Database: MapMan bin assignment (PLAZA 5.0)
Identifier: 16.4.2.5
Parent bin: RNA processing > RNA surveillance > mRNA deadenylation-dependent decay

Genes assigned to this bin (1):
- PRCOL_00004268
